Organism: Paenibacillus lautus. Proteins placed by automatic annotation (unreviewed entries).

Sub-pathway: FAD from FMN
Step 1 of 1: FAD synthase (EC 2.7.7.2); riboflavin kinase (EC 2.7.1.26). Genes: D5F53_09555 (A0A385TKK2)
  FMN + ATP + H(+) = FAD + diphosphate [RHEA:17237]
  riboflavin + ATP = FMN + ADP + H(+) [RHEA:14357]

Pathway: FAD biosynthesis (cofactor biosynthesis) in Paenibacillus lautus.
